Carbohydrate-active enzymes of one genome, by CAZy family (locus or protein name [GenBank protein]).
Glycoside Hydrolases (GH) in 8 proteins; GlycosylTransferases (GT) in 19 proteins; Carbohydrate-Binding Modules (CBM) in 4 proteins

GH1 (1): GWK75_01270 [QHU91092.1]
GH13 (2): GWK75_02840 (fragment) [QHU91376.1]; GWK75_03285 [QHU91452.1]
GH15 (1): GWK75_02220 [QHU91264.1]
GH37 (1): GWK75_03290 (TreF) [QHU91453.1]
GH57 (1): GWK75_02215 [QHU91263.1]
GHnc (1): GWK75_03540 [QHU91498.1]
GT2 (3): GWK75_04565 [QHU91674.1]; GWK75_04545 [QHU91670.1]; GWK75_01850 [QHU91195.1]
GT4 (11): GWK75_04585 [QHU91678.1]; GWK75_01860 [QHU91197.1]; GWK75_02210 [QHU91262.1]; GWK75_04590 [QHU91679.1]; GWK75_04615 [QHU91684.1]; GWK75_04570 [QHU91675.1]; GWK75_04560 [QHU91673.1]; GWK75_02525 [QHU91318.1]; GWK75_04080 (fragment) [QHU91589.1]; GWK75_04515 [QHU91664.1]; GWK75_04655 [QHU91690.1]
GT28 (2): GWK75_01305 [QHU91099.1]; GWK75_01500 (fragment) [QHU91132.1]
GT51 (2): GWK75_03985 [QHU91571.1]; GWK75_02685 [QHU91348.1]
GT119 (1): GWK75_01300 [QHU91098.1]
CBM13 (1): GWK75_01885 [QHU91202.1]
CBM48+GH13 (1): GWK75_02835 (fragment) [QHU91375.1]
CBM50 (1): GWK75_02120 [QHU91246.1]
CBM50+CBM50 (1): GWK75_03450 [QHU91482.1]

Together, these records describe Candidatus Saccharibacteria bacterium FS14P.